Cell cycle organisation > DNA replication > elongation > single-stranded-DNA binding RPA complex > component RPA2
Beta vulgaris, MapMan bin assignment (PLAZA 5.0)

Identifier: 13.2.3.5.2
Parent bin: Cell cycle organisation > DNA replication > elongation > single-stranded-DNA binding RPA complex

Genes assigned to this bin (2):
- EL10Ac2g03729
- EL10Ac8g18289
